Heme A biosynthesis in Melghirimyces profundicolus

Class: Porphyrin-containing compound metabolism. Proteins placed by automatic annotation (unreviewed entries).

Sub-pathway: heme A from heme O
Step 1 of 1: heme a synthase (EC 1.17.99.9). Genes: ctaA (C8P63_13515, A0A2T6B470)
  Fe(II)-heme o + 2 A + H2O = Fe(II)-heme a + 2 AH2 [RHEA:63388]
